A KEGG organism pathway
Organism: Atta cephalotes (leaf cutting ant) (Eukaryotes > Animals > Insects > Hymenoptera)
The steps and any description are KEGG's general ones. This genome's genes are matched to them by orthology.

[Reaction sequence 1]
1. GDP-mannose => GDP-4-dehydro-6-deoxy-D-mannose. GDP-mannose <=> GDP-4-dehydro-6-deoxy-D-mannose + H2O (R00888, EC 4.2.1.47). Catalysed by GDPmannose 4,6-dehydratase: Gmd (105626694).
2. GDP-4-dehydro-6-deoxy-D-mannose => GDP-L-fucose. GDP-L-fucose + NADP+ <=> GDP-4-dehydro-6-deoxy-D-mannose + NADPH + H+ (R05692, EC 1.1.1.271). Catalysed by GDP-L-fucose synthase: Gmer (105622746).

[Further reactions]
UDP-glucose => UDP-glucuronate. UDP-glucose + H2O + 2 NAD+ <=> UDP-glucuronate + 2 NADH + 2 H+ (R00286, EC 1.1.1.22). Catalysed by UDPglucose 6-dehydrogenase: sgl (105627279).
N-Acetylneuraminate 9-phosphate => N-Acetylneuraminate. N-Acetylneuraminate 9-phosphate + H2O <=> N-Acetylneuraminate + Orthophosphate (R01805, EC 3.1.3.29). Catalysed by N-acylneuraminate-9-phosphatase: 105620191.
D-Mannose 1-phosphate <=> GDP-mannose. GTP + D-Mannose 1-phosphate <=> Diphosphate + GDP-mannose (R00885, EC 2.7.7.13). Catalysed by mannose-1-phosphate guanylyltransferase: Gmppb (105618840), Gmppa (105627298).
Ferricytochrome b5 => Ferrocytochrome b5. NADH + 2 Ferricytochrome b5 <=> NAD+ + 2 Ferrocytochrome b5 + H+ (R00100, EC 1.6.2.2). Catalysed by cytochrome-b5 reductase: 105617314, 105623034, 105626962.
N-Acetylneuraminate => N-Acetyl-D-mannosamine. N-Acetylneuraminate <=> N-Acetyl-D-mannosamine + Pyruvate (R01811, EC 4.1.3.3). Catalysed by N-acetylneuraminate lyase: 105627882, 105627883.
D-Glucose 1-phosphate <=> UDP-glucose. UTP + D-Glucose 1-phosphate <=> Diphosphate + UDP-glucose (R00289, EC 2.7.7.9). Catalysed by UTP--glucose-1-phosphate uridylyltransferase: UGP (105619681).
N-Acetyl-alpha-D-glucosamine 1-phosphate => UDP-N-acetyl-alpha-D-glucosamine. UTP + N-Acetyl-alpha-D-glucosamine 1-phosphate <=> Diphosphate + UDP-N-acetyl-alpha-D-glucosamine (R00416, EC 2.7.7.23). Catalysed by UDP-N-acetylglucosamine/UDP-N-acetylgalactosamine diphosphorylase: mmy (105618835).

[Compounds on the reference map, across all species]
UDP-glucose; UDP-N-acetyl-alpha-D-glucosamine; GDP-mannose; D-Glucose 1-phosphate; CMP-N-acetylneuraminate; UDP-glucuronate; D-Ribulose 5-phosphate; UDP-N-acetyl-D-galactosamine; N-Acetylneuraminate; D-Mannose 6-phosphate; GDP-L-fucose; CDP-glucose; D-Mannose 1-phosphate; N-Acetyl-D-mannosamine; dTDP-4-dehydro-beta-L-rhamnose; dTDP-glucose; Ferricytochrome b5; Ferrocytochrome b5; D-Arabinose 5-phosphate; UDP-N-acetyl-D-mannosamine; 3-Deoxy-D-manno-octulosonate; CDP-4-dehydro-6-deoxy-D-glucose; GDP-4-dehydro-6-deoxy-D-mannose; CDP-abequose; UDP-L-rhamnose; UDP-L-iduronate; GDP-6-deoxy-D-talose; GDP-6-deoxy-D-mannose; dTDP-6-deoxy-beta-L-talose; dTDP-L-rhamnose; N-Glycoloyl-neuraminate; CDP-3,6-dideoxy-D-glucose; CDP-3,6-dideoxy-D-mannose; CMP-N-glycoloylneuraminate; UDP-4-dehydro-6-deoxy-D-glucose; CMP-3-deoxy-D-manno-octulosonate; N-Acetyl-D-mannosamine 6-phosphate; dTDP-4-amino-4,6-dideoxy-D-glucose; CDP-4-dehydro-3,6-dideoxy-D-glucose; dTDP-4-amino-4,6-dideoxy-D-galactose; 3-Deoxy-D-manno-octulosonate 8-phosphate; N-Acetyl-alpha-D-glucosamine 1-phosphate; UDP-N-acetyl-2-amino-2-deoxy-D-glucuronate; UDP-2-acetamido-4-dehydro-2,6-dideoxyglucose; UDP-2-acetamido-4-amino-2,4,6-trideoxy-alpha-D-glucose; Sedoheptulose 7-phosphate; dTDP-4-acetamido-4,6-dideoxy-D-glucose; UDP-N-acetyl-D-mannosaminouronate; N-Acetylneuraminate 9-phosphate; ADP-D-glycero-beta-D-manno-heptose; ADP-L-glycero-beta-D-manno-heptose; dTDP-D-fucose; D-glycero-beta-D-manno-Heptose 7-phosphate; D-glycero-beta-D-manno-Heptose 1-phosphate; D-glycero-beta-D-manno-Heptose 1,7-bisphosphate; dTDP-4-oxo-6-deoxy-D-glucose; dTDP-3-oxo-6-deoxy-D-glucose; dTDP-3-amino-3,6-dideoxy-D-glucose; UDP-N-acetyl-D-galactosaminuronic acid; UDP-L-Ara4N; UDP-L-Ara4FN; UDP-L-Ara4O; Undecaprenyl phosphate alpha-L-Ara4FN; Undecaprenyl phosphate alpha-L-Ara4N; CDP-4-dehydro-3,6-dideoxy-D-glucose epimer; CDP-ascarylose; UDP-4-keto-rhamnose; UDP-2,3-diacetamido-2,3-dideoxy-alpha-D-glucuronate; UDP-2,3-diacetamido-2,3-dideoxy-alpha-D-mannuronate; UDP-2-acetamido-2,6-dideoxy-beta-L-arabino-hexos-4-ulose; D-glycero-alpha-D-manno-Heptose 7-phosphate; D-glycero-alpha-D-manno-Heptose 1,7-bisphosphate; D-glycero-alpha-D-manno-Heptose 1-phosphate; GDP-D-glycero-alpha-D-manno-heptose; dTDP-3-amino-3,6-dideoxy-alpha-D-galactopyranose; dTDP-3-dehydro-6-deoxy-alpha-D-galactopyranose; UDP-4-amino-4,6-dideoxy-N-acetyl-beta-L-altrosamine; UDP-2,4-bis(acetamido)-2,4,6-trideoxy-beta-L-altropyranose; 2,4-Bis(acetamido)-2,4,6-trideoxy-beta-L-altropyranose; Pseudaminic acid; CMP-pseudaminic acid; dTDP-3-acetamido-3,6-dideoxy-alpha-D-galactopyranose; UDP-N,N'-diacetylbacillosamine; UDP-2-acetamido-3-amino-2,3-dideoxy-alpha-D-glucuronate; UDP-2-acetamido-2-deoxy-alpha-D-ribo-hex-3-uluronate; dTDP-4-acetamido-4,6-dideoxy-alpha-D-galactose; N,N'-Diacetyllegionaminate; CMP-N,N'-diacetyllegionaminate; 2,4-Diacetamido-2,4,6-trideoxy-D-mannopyranose; GDP-4-dehydro-3,6-dideoxy-alpha-D-mannose; GDP-beta-L-colitose; GDP-4-amino-4,6-dideoxy-alpha-D-mannose; GDP-4-acetamido-4,6-dideoxy-alpha-D-mannose; dTDP-alpha-D-fucofuranose; UDP-2-acetamido-2,6-dideoxy-beta-L-talose; UDP-2-acetamido-2,6-dideoxy-beta-L-lyxo-4-hexulose; UDP-N-acetyl-beta-L-fucosamine; 3-Deoxy-D-glycero-D-galacto-non-2-ulopyranosonate; 3-Deoxy-D-glycero-D-galacto-non-2-ulopyranosonate 9-phosphate; CMP-3-deoxy-D-glycero-D-galacto-non-2-ulopyranosonate; UDP-2-acetamido-2-deoxy-alpha-D-galacturonamide; UDP-2,3-dideoxy-2-acetamido-3-acetamidino-alpha-D-mannuronic acid; UDP-2-acetamido-4-(D-alanylamino)-2,4,6-trideoxy-alpha-D-glucopyranose; UDP-2-acetamido-4-(D-alanylamino)-2,4,6-trideoxy-alpha-D-mannopyranose; 2-Acetamido-4-(D-alanylamino)-2,4,6-trideoxy-D-mannopyranose; 5-N-Acetyl-7-N-(D-alanyl)-legionaminic acid; CMP-5-N-acetyl-7-N-(D-alanyl)-legionaminic acid; UDP-2,4-diacetamido-2,4,6-trideoxy-beta-L-idose; UDP-2,4-diacetamido-2,4,6-trideoxy-beta-L-gulose; 2,4-Diacetamido-2,4,6-trideoxy-beta-L-gulose; 5,7-Diacetamido-3,5,7,9-tetradeoxy-L-glycero-D-galacto-non-2-ulosonic acid; CMP-5,7-diacetamido-3,5,7,9-tetradeoxy-L-glycero-D-galacto-non-2-ulosonic acid; dTDP-3-acetamido-3,6-dideoxy-alpha-D-glucose; UDP-2-acetamido-2,6-dideoxy-alpha-D-galactose; UDP-2-acetamido-2,6-dideoxy-alpha-D-glucose; UDP-2,6-dideoxy-2-acetamidino-beta-L-galactose; UDP-4-amino-4,6-dideoxy-N-acetyl-beta-L-idosamine; GDP-N-formyl-alpha-D-perosamine; UDP-2-acetamido-4-amino-2,4,6-trideoxy-D-galactose; UDP-2-acetamido-2-deoxy-L-altruronic acid; UDP-N-acetyl-alpha-D-xylosamine; UDP-yelosamine

The pathway described above: O-Antigen nucleotide sugar biosynthesis - Atta cephalotes (leaf cutting ant)
KEGG pathway acep00541
Class: Metabolism > Glycan biosynthesis and metabolism

[Modules complete in this genome]
GDP-L-Fuc biosynthesis, GDP-Man => GDP-L-Fuc (M01016)

[Related pathways]
Pentose phosphate pathway; Fructose and mannose metabolism; Amino sugar and nucleotide sugar metabolism
